Organism: Miscanthus sinensis
Source: MapMan bin assignment (PLAZA 5.0)

Genes assigned to this bin (2):
- Misin13G116800
- Misin07G299800

MapMan bin: Cellular respiration > glycolysis > cytosolic glycolysis > glyceraldehyde 3-phosphate dehydrogenase activities > NADP-dependent glyceraldehyde 3-phosphate dehydrogenase
Identifier: 2.1.1.4.2
Parent bin: Cellular respiration > glycolysis > cytosolic glycolysis > glyceraldehyde 3-phosphate dehydrogenase activities
